D-gluconate degradation in Rotaria magnacalcarata

Class: Carbohydrate acid metabolism. Proteins placed by automatic annotation (unreviewed entries).

Member: gluconokinase (EC 2.7.1.12). Genes: OVN521_LOCUS12239 (A0A814FD16)
  D-gluconate + ATP = 6-phospho-D-gluconate + ADP + H(+) [RHEA:19433]
